# Redox homeostasis > glutathione-based redox regulation > glutathione S-transferase activities > class theta glutathione S-transferase

Organism: Acer truncatum
Source: MapMan bin assignment (PLAZA 5.0)

Genes assigned to this bin (2):
- Atru.chr9.2232
- Atru.chr9.2234

Identifier: 10.3.3.2
Parent bin: Redox homeostasis > glutathione-based redox regulation > glutathione S-transferase activities
